Flagellar assembly - Gimesia aquarii
KEGG pathway gaw02040
Organism: Gimesia aquarii (Prokaryotes > Bacteria > Planctomycetota > Gimesia)
The steps and any description are KEGG's general ones. This genome's genes are matched to them by orthology.
Only part of this genome's gene assignments is listed here.
Class: Cellular Processes > Cell motility

Genes:
  flgB (V144x_38110): flagellar basal-body rod protein FlgB [K02387]
  flgC (V144x_38100): flagellar basal-body rod protein FlgC [K02388]
  flgE (V144x_38000): flagellar hook protein FlgE [K02390]
  flgG_4 (V144x_49520): flagellar basal-body rod protein FlgF [K02391]
  flgG_2 (V144x_49500): flagellar basal-body rod protein FlgG [K02392]
  flgG_3 (V144x_49510): flagellar basal-body rod protein FlgG [K02392]
  flgH (V144x_49480): flagellar L-ring protein FlgH [K02393]
  flgI_1 (V144x_43410): flagellar P-ring protein FlgI [K02394]
  flgI_2 (V144x_49470): flagellar P-ring protein FlgI [K02394]
  flgL (V144x_49430): flagellar hook-associated protein 3 FlgL [K02397]
  flhA (V144x_11340): flagellar biosynthesis protein FlhA [K02400]
  flhB (V144x_37900): flagellar biosynthesis protein FlhB [K02401]
  fliA (V144x_11380): RNA polymerase sigma factor FliA [K02405]
  flaB (V144x_55960): flagellin [K02406]
  fliD (V144x_56010): flagellar hook-associated protein 2 [K02407]
  fliE (V144x_38090): flagellar hook-basal body complex protein FliE [K02408]
  fliG (V144x_38070): flagellar motor switch protein FliG [K02410]
  V144x_38060: flagellar assembly protein H [K02411]
  fliI (V144x_38050): flagellum-specific ATP synthase [K02412; EC 7.4.2.8]
  fliM (V144x_44660): flagellar motor switch protein FliM [K02416]
  fliN_1 (V144x_37950): flagellar motor switch protein FliN [K02417]
  fliN_2 (V144x_56940): flagellar motor switch protein FliN [K02417]
  fliP (V144x_37930): flagellar biosynthesis protein FliP [K02419]
  fliQ (V144x_37920): flagellar biosynthesis protein FliQ [K02420]
  fliS (V144x_56020): flagellar secretion chaperone FliS [K02422]
  pomA (V144x_37980): chemotaxis protein MotA [K02556]
  motB_1 (V144x_03360): chemotaxis protein MotB [K02557]
  motB_3 (V144x_37970): chemotaxis protein MotB [K02557]
  sigA_2 (V144x_14600): RNA polymerase primary sigma factor [K03086]
  sigA (V144x_15650): RNA polymerase primary sigma factor [K03086]
  sigA_3 (V144x_24340): RNA polymerase primary sigma factor [K03086]
  sigA_4 (V144x_34640): RNA polymerase primary sigma factor [K03086]
  rpoD_2 (V144x_39640): RNA polymerase primary sigma factor [K03086]
  rpoN (V144x_31690): RNA polymerase sigma-54 factor [K03092]
